Glutamate metabolism in Litoreibacter albidus DSM 26922
Subsystem of EMBL GEMs Litoreibacter albidus DSM 26922, a genome-scale metabolic model of Litoreibacter albidus DSM 26922. It holds 4 reactions and 6 genes.
The model file names no subsystems; reactions are grouped by the subsystem or pathway that their identifiers have in BiGG, VMH, KEGG or MetaCyc, so a group may be only a fragment of its pathway.

reaction | equation | compartment | EC | gene rule | PMID
GLNS: Glutamine synthetase | ATP + L-Glutamate + Ammonium → ADP + L-Glutamine + H+ + Phosphate | cytosol | 6.3.1.2 | WP_089944518.1 or WP_089944885.1 | -
GLUN: Glutaminase | L-Glutamine + H2O → L-Glutamate + Ammonium | cytosol | 6.3.5.5 | WP_089946208.1 | -
GLUDxi: Glutamate dehydrogenase  NAD | L-Glutamate + H2O + NAD+ → 2-Oxoglutarate + H+ + NADH + Ammonium | cytosol | 1.4.1.4 | WP_089943889.1 | -
GLUSy: Glutamate synthase (NADPH) | 2-Oxoglutarate + L-Glutamine + H+ + NADPH → 2 L-Glutamate + NADP+ | cytosol | 1.4.1.13 | WP_089946520.1 and WP_089946522.1 | -

Genes: WP_089944518.1, WP_089944885.1, WP_089943889.1, WP_089946208.1, WP_089946520.1, WP_089946522.1